Pathway: Cyanoamino acid metabolism - Gluconobacter japonicus
KEGG pathway gjo00460
Organism: Gluconobacter japonicus (Prokaryotes > Bacteria > Alphaproteobacteria > Gluconobacter)
Derived from the reference map by orthology, which does not show that the pathway is active here.
Only part of this genome's gene assignments is listed here.
Class: Metabolism > Metabolism of other amino acids

Reactions:
  3-Cyano-L-alanine => gamma-Glutamyl-beta-cyanoalanine. 3-Cyano-L-alanine + L-Glutamate <=> gamma-Glutamyl-beta-cyanoalanine + H2O (R03970, EC 2.3.2.2). Catalysed by gamma-glutamyltranspeptidase / glutathione hydrolase: ggt (ACQW08_10790).
  3-Aminopropiononitrile => gamma-Glutamyl-beta-aminopropiononitrile. 3-Aminopropiononitrile + L-Glutamate <=> gamma-Glutamyl-beta-aminopropiononitrile + H2O (R03971, EC 2.3.2.2). Catalysed by gamma-glutamyltranspeptidase / glutathione hydrolase: ggt.
